FAD biosynthesis in Pedococcus cremeus

Class: Cofactor biosynthesis. Proteins placed by automatic annotation (unreviewed entries).

Sub-pathway: FAD from FMN
Step 1 of 1: FAD synthase (EC 2.7.7.2); riboflavin kinase (EC 2.7.1.26). Genes: SAMN05216199_0761 (A0A1H9QVJ2)
  FMN + ATP + H(+) = FAD + diphosphate [RHEA:17237]
  riboflavin + ATP = FMN + ADP + H(+) [RHEA:14357]
